One subsystem of Gut microbiome atlas model msp_0614, a genome-scale metabolic model of unclassified Muribaculaceae (metagenomic species pangenome msp_0614): 4 reactions.
The model file names no subsystems; reactions are grouped by the subsystem or pathway that their identifiers have in BiGG, VMH, KEGG or MetaCyc, so a group may be only a fragment of its pathway.

- 2-Oxoglutarate + L-Phenylalanine ⇌ L-Glutamate + Phenylpyruvate in the cytosol. L-Phenylalanine:2-oxoglutarate aminotransferase (EC 2.6.1.1, 2.6.1.1, 2.6.1.9, 2.6.1.5, 2.6.1.57, 2.6.1.58, 2.6.1.9), no gene assigned.
- S-Adenosyl-L-methionine + Caffeoyl-CoA → S-Adenosyl-homocysteine + H+ + Feruloyl-CoA in the cytosol. S-Adenosyl-L-methionine:caffeoyl-CoA 3-O-methyltransferase (EC 2.1.1.104), no gene assigned.
- H2O + 2-Hydroxy-6-oxonona-2,4-diene-1,9-dioate → Succinate + H+ + Oxopent-4-enoate in the cytosol. 2-hydroxy-6-ketonona-2,4-dienedioic acid hydrolase (EC 3.7.1.-), no gene assigned.
- H2O + 2-Hydroxy-6-ketononatrienedioate → H+ + Fumarate + Oxopent-4-enoate in the cytosol. 2-hydroxy-6-ketononotrienedioate hydrolase (EC 3.7.1.-), no gene assigned.

Subsystem: Phenylalanine metabolism